Organism: Snodgrassella alvi. Proteins placed by automatic annotation (unreviewed entries).

Sub-pathway: phosphatidylglycerol from CDP-diacylglycerol
Step 2 of 2: phosphatidylglycerophosphatase (EC 3.1.3.27). Genes: BHC54_00550 (A0A2N9X9U4)
  a 1,2-diacyl-sn-glycero-3-phospho-(1'-sn-glycero-3'-phosphate) + H2O = a 1,2-diacyl-sn-glycero-3-phospho-(1'-sn-glycerol) + phosphate [RHEA:33751]

Pathway: phosphatidylglycerol biosynthesis (phospholipid metabolism) in Snodgrassella alvi.
